One subsystem of AGORA2 Fusobacterium ulcerans 12 1B, a genome-scale metabolic model of Fusobacterium ulcerans 12 1B, version 2.01: 8 reactions and 4 genes.

1. Alkaline Phosphatase (Fostamatinib)
   O2 + R788 (Fostamatinib) → CO2 + H+ + phosphate + R406  (cytosol)
   Genes: 457404.5.2986.peg

2. Chloramphenicol Microbiota nitroreduction
   Chloramphenicol + H+ + NADPH ⇌ H2O + NADP+ + Nitrosochloramphenicol  (cytosol)
   Genes: 457404.5.1020.peg

3. Clonazepam Microbiota nitroreduction
   Clonazepam + 3 H+ + 3 NADPH ⇌ 7-Aminoclonazepam + 2 H2O + 3 NADP+  (cytosol)
   Genes: 457404.5.1020.peg

4. Cytidine Deaminase (Gemcitabine)
   Gemcitabine + H2O + H+ → 2,2-Difluorodeoxyuridine + Ammonium  (cytosol)
   Genes: 457404.5.2369.peg

5. Cytosine Deaminase (5-Fluorocytosine)
   5-Fluorocytosine + H2O + H+ → 5-Fluorouracil + Ammonium  (cytosol)
   Genes: 457404.5.1295.peg

6. Glycocholate hydrolysis by bile salt hydrolase (EC 3.5.1.24), periplasmatic
   glycocholate + H2O → Cholate + Glycine + H+  (periplasm)

7. H+/K+ Gastric/Non-Gastric P-ATPase And ABC ATPase, periplasmatic, EC 3.6.3.10, 3.6.3.12
   ATP [cytosol] + H2O [cytosol] + potassium [periplasm] → ADP [cytosol] + H+ [periplasm] + potassium [cytosol] + phosphate [cytosol]

8. Nitrazepam Microbiota nitroreduction
   3 H+ + 3 NADPH + Nitrazepam, Benzalin, Neozepam ⇌ 7-Amino Nitrozepam + 2 H2O + 3 NADP+  (cytosol)
   Genes: 457404.5.1020.peg

Genes: 457404.5.2986.peg, 457404.5.1020.peg, 457404.5.2369.peg, 457404.5.1295.peg

Subsystem: Drug metabolism